A KEGG organism pathway
Organism: Candidatus Palibaumannia cicadellinicola B-GSS (Prokaryotes > Bacteria > other Gammaproteobacteria > Palibaumannia)
Genes are placed on KEGG's reference pathway by orthology. The organism may not use every step.

## Reactions
L-Selenocysteine => L-Alanine + Hydrogen selenide. L-Selenocysteine + Reduced acceptor <=> Hydrogen selenide + L-Alanine + Acceptor (R03599, EC 4.4.1.16). Catalysed by cysteine desulfurase / selenocysteine lyase: sufS (AB162_410).
L-Selenomethionine => Selenomethionyl-tRNA(Met). ATP + L-Selenomethionine + tRNA(Met) <=> AMP + Diphosphate + Selenomethionyl-tRNA(Met) (R04773, EC 6.1.1.10). Catalysed by methionyl-tRNA synthetase: metG (AB162_346).
Selenite => Hydrogen selenide. Hydrogen selenide + 3 NADP+ + 3 H2O <=> Selenite + 3 NADPH + 5 H+ (R03596, EC 1.8.1.9). Catalysed by thioredoxin reductase (NADPH): trxB (AB162_266).
Methylselenic acid => Methaneselenol. 2 NADPH + 2 H+ + Methylselenic acid <=> 2 NADP+ + 2 H2O + Methaneselenol (R09372, EC 1.8.1.9). Catalysed by thioredoxin reductase (NADPH): trxB.

This pathway is Selenocompound metabolism - Candidatus Palibaumannia cicadellinicola B-GSS.
KEGG pathway bcig00450
Class: Metabolism > Metabolism of other amino acids
